DUMP biosynthesis in Sphingomonas pseudosanguinis

Class: Pyrimidine metabolism. Proteins placed by automatic annotation (unreviewed entries).

Sub-pathway: dUMP from dCTP (dUTP route)
Step 1 of 2: dCTP deaminase (EC 3.5.4.13). Genes: dcd (GGR48_003443, A0A7W6AF50)
  dCTP + H2O + H(+) = dUTP + NH4(+) [RHEA:22680]
Step 2 of 2: dUTP diphosphatase (EC 3.6.1.23). Genes: dut (GGR48_001254, A0A7W6F305)
  dUTP + H2O = dUMP + diphosphate + H(+) [RHEA:10248]
